Organism: Mandrillus leucophaeus. Proteins placed by automatic annotation (unreviewed entries).

Member: molybdopterin synthase (EC 2.8.1.12). Genes: MOCS2 (A0A2K6AID9)
  2 [molybdopterin-synthase sulfur-carrier protein]-C-terminal-Gly-aminoethanethioate + cyclic pyranopterin phosphate + H2O = molybdopterin + 2 [molybdopterin-synthase sulfur-carrier protein]-C-terminal Gly-Gly + 2 H(+) [RHEA:26333]
Member: molybdopterin molybdotransferase (EC 2.10.1.1); molybdopterin adenylyltransferase (EC 2.7.7.75). Genes: ENSMLEG00000043760.1 (A0A2K6AHD1)
  adenylyl-molybdopterin + molybdate = Mo-molybdopterin + AMP + H(+) [RHEA:35047]
  molybdopterin + ATP + H(+) = adenylyl-molybdopterin + diphosphate [RHEA:31331]
Member: molybdopterin-synthase adenylyltransferase (EC 2.7.7.80); molybdopterin synthase sulfurtransferase (EC 2.8.1.11). Genes: MOCS3 (A0A2K5XU55)
  [molybdopterin-synthase sulfur-carrier protein]-C-terminal Gly-Gly + ATP + H(+) = [molybdopterin-synthase sulfur-carrier protein]-C-terminal Gly-Gly-AMP + diphosphate [RHEA:43616]
  [molybdopterin-synthase sulfur-carrier protein]-C-terminal Gly-Gly-AMP + S-sulfanyl-L-cysteinyl-[cysteine desulfurase] + AH2 = [molybdopterin-synthase sulfur-carrier protein]-C-terminal-Gly-aminoethanethioate + L-cysteinyl-[cysteine desulfurase] + A + AMP + 2 H(+) [RHEA:48612]
Member: cyclic pyranopterin monophosphate synthase (EC 4.6.1.17); GTP 3',8-cyclase (EC 4.1.99.22). Genes: ENSMLEG00000037906.1 (A0A2K5ZI17)
  (8S)-3',8-cyclo-7,8-dihydroguanosine 5'-triphosphate = cyclic pyranopterin phosphate + diphosphate [RHEA:49580]
  GTP + AH2 + S-adenosyl-L-methionine = (8S)-3',8-cyclo-7,8-dihydroguanosine 5'-triphosphate + 5'-deoxyadenosine + L-methionine + A + H(+) [RHEA:49576]
Other members. Genes: ENSMLEG00000043760.1 (A0A2K6AHB6), MOCS2 (A0A2K6AI93)

Pathway: molybdopterin biosynthesis (cofactor biosynthesis) in Mandrillus leucophaeus.
